Glycerophospholipid metabolism in Afipia massiliensis

Class: Membrane lipid metabolism. Proteins placed by automatic annotation (unreviewed entries).

Member: glycerol-3-phosphate dehydrogenase [NAD(P)(+)] (EC 1.1.1.94); glycerol-3-phosphate dehydrogenase (NAD(+)) (EC 1.1.1.8). Genes: gpsA (YH63_007220, A0A4U6BR89)
  sn-glycerol 3-phosphate + NAD(+) = dihydroxyacetone phosphate + NADH + H(+) [RHEA:11092]
  sn-glycerol 3-phosphate + NADP(+) = dihydroxyacetone phosphate + NADPH + H(+) [RHEA:11096]
